A KEGG organism pathway
Organism: Proteiniphilum propionicum (Prokaryotes > Bacteria > Bacteroidota > Proteiniphilum)
Projected from a reference pathway through KEGG orthologs, so not all of it need apply to this organism.
Only part of this genome's gene assignments is listed here.

Reactions
- L-Aspartate => L-Asparagine. ATP + L-Aspartate + Ammonia <=> AMP + Diphosphate + L-Asparagine (R00483, EC 6.3.1.1). Catalysed by aspartate--ammonia ligase: KDN43_12830.

This pathway is Cyanoamino acid metabolism - Proteiniphilum propionicum.
KEGG pathway proj00460
Class: Metabolism > Metabolism of other amino acids
